Organism: Zostera marina
Source: MapMan bin assignment (PLAZA 5.0)

Genes assigned to this bin (3):
- Zosma05g25400
- Zosma06g02290
- Zosma02g02510

MapMan bin: Chromatin organisation > post-translational histone modification > histone lysine methylation > class-I histone methyltransferase activities > PRC2 histone methylation complex > associated protein factors > histone H3 methylation reader (PWO)
Identifier: 12.3.3.2.1.2.6
Parent bin: Chromatin organisation > post-translational histone modification > histone lysine methylation > class-I histone methyltransferase activities > PRC2 histone methylation complex > associated protein factors
